Lipid metabolism > glycerolipid biosynthesis > diacylglycerol > phosphatidate phosphatase (LPP-alpha)
Oryza sativa Kitaake, MapMan bin assignment (PLAZA 5.0)

Identifier: 5.2.2.1
Parent bin: Lipid metabolism > glycerolipid biosynthesis > diacylglycerol

Genes assigned to this bin (7):
OsKitaake01g027200, OsKitaake01g271400, OsKitaake01g287900, OsKitaake05g251800, OsKitaake08g128600, OsKitaake08g128700, OsKitaake09g045700
